Pathway: Steroid degradation - Glutamicibacter protophormiae
KEGG pathway gpr00984
Organism: Glutamicibacter protophormiae (Prokaryotes > Bacteria > Actinomycetota > Glutamicibacter)
The steps and any description are KEGG's general ones. This genome's genes are matched to them by orthology.
Only part of this genome's gene assignments is listed here.
Class: Metabolism > Xenobiotics biodegradation and metabolism

[Reactions]
- Cholesterol => Cholest-4-en-3-one. Cholesterol + Oxygen <=> Cholest-4-en-3-one + Hydrogen peroxide (R01459, EC 1.1.3.6). Catalysed by cholesterol oxidase: JQN66_10500.
- Androstenedione => Androsta-1,4-diene-3,17-dione. Androstenedione + Acceptor <=> Androsta-1,4-diene-3,17-dione + Reduced acceptor (R09884, EC 1.3.99.4). Catalysed by 3-oxosteroid 1-dehydrogenase: JQN66_17030.
- Androsta-1,4-diene-3,17-dione => 9alpha-Hydroxyandrosta-1,4-diene-3,17-dione. Androsta-1,4-diene-3,17-dione + 2 Reduced ferredoxin + 2 H+ + Oxygen <=> 9alpha-Hydroxyandrosta-1,4-diene-3,17-dione + 2 Oxidized ferredoxin + H2O (R09860, EC 1.14.15.30). Catalysed by 3-ketosteroid 9alpha-monooxygenase subunit A: JQN66_16875, JQN66_16945; 3-ketosteroid 9alpha-monooxygenase subunit B: JQN66_16955.
- 3-Hydroxy-9,10-secoandrosta-1,3,5(10)-triene-9,17-dione => 3,4-Dihydroxy-9,10-secoandrosta-1,3,5(10)-triene-9,17-dione. 3-Hydroxy-9,10-secoandrosta-1,3,5(10)-triene-9,17-dione + Reduced FMN + Oxygen <=> 3,4-Dihydroxy-9,10-secoandrosta-1,3,5(10)-triene-9,17-dione + FMN + H2O (R09819, EC 1.14.14.12). Catalysed by 3-hydroxy-9,10-secoandrosta-1,3,5(10)-triene-9,17-dione monooxygenase: JQN66_16965.
- 3,4-Dihydroxy-9,10-secoandrosta-1,3,5(10)-triene-9,17-dione => 3-Hydroxy-5,9,17-trioxo-4,5:9,10-disecoandrosta-1(10),2-dien-4-oate. 3,4-Dihydroxy-9,10-secoandrosta-1,3,5(10)-triene-9,17-dione + Oxygen <=> 3-Hydroxy-5,9,17-trioxo-4,5:9,10-disecoandrosta-1(10),2-dien-4-oate (R04597, EC 1.13.11.25). Catalysed by 3,4-dihydroxy-9,10-secoandrosta-1,3,5(10)-triene-9,17-dione 4,5-dioxygenase: JQN66_16975.
- 3-[(3aS,4S,7aS)-7a-Methyl-1,5-dioxo-octahydro-1H-inden-4-yl]propanoate => 3-[(3aS,4S,7aS)-7a-Methyl-1,5-dioxo-octahydro-1H-inden-4-yl]propanoyl-CoA. ATP + 3-[(3aS,4S,7aS)-7a-Methyl-1,5-dioxo-octahydro-1H-inden-4-yl]propanoate + CoA <=> AMP + Diphosphate + 3-[(3aS,4S,7aS)-7a-Methyl-1,5-dioxo-octahydro-1H-inden-4-yl]propanoyl-CoA (R10769, EC 6.2.1.41). Catalysed by HIP---CoA ligase: JQN66_16930.
- 3-[(3aS,4S,7aS)-7a-Methyl-1,5-dioxo-octahydro-1H-inden-4-yl]propanoyl-CoA <=> 3-[(3aS,4S,5R,7aS)-5-Hydroxy-7a-methyl-1-oxooctahydro-1H-inden-4-yl]propanoyl-CoA (R13475, EC 1.1.-.-). Catalysed by hydroxylacyl dehydrogenase: JQN66_16730.
- 3-[(3aS,4S,5R,7aS)-5-Hydroxy-7a-methyl-1-oxooctahydro-1H-inden-4-yl]-3-hydroxypropanoyl-CoA <=> 3-[(3aS,4S,5R,7aS)-5-Hydroxy-7a-methyl-1-oxooctahydro-1H-inden-4-yl]-3-oxopropanoyl-CoA (R13478). Catalysed by 3-hydroxyl acyl-CoA dehydrogenase: JQN66_16680.
- 3-[(3aS,4S,5R,7aS)-5-Hydroxy-7a-methyl-1-oxooctahydro-1H-inden-4-yl]-3-oxopropanoyl-CoA => Acetyl-CoA + (3aS,4S,5R,7aS)-5-Hydroxy-7a-methyl-1-oxooctahydro-1H-indene-4-carboxyl-CoA. 3-[(3aS,4S,5R,7aS)-5-Hydroxy-7a-methyl-1-oxooctahydro-1H-inden-4-yl]-3-oxopropanoyl-CoA + CoA <=> (3aS,4S,5R,7aS)-5-Hydroxy-7a-methyl-1-oxooctahydro-1H-indene-4-carboxyl-CoA + Acetyl-CoA (R13479, EC 2.3.1.16). Catalysed by acetyl-CoA acyltransferase: JQN66_10440, JQN66_16725.
- (3aS,4S,5R,7aS)-5-Hydroxy-7a-methyl-1-oxooctahydro-1H-indene-4-carboxyl-CoA <=> (7aS)-7a-Methyl-1,5-dioxo-2,3,5,6,7,7a-hexahydro-1H-indene-4-carboxyl-CoA (R13480). Catalysed by hydroxylacyl dehydrogenase: JQN66_16730; acyl-CoA dehydrogenase: JQN66_16700.
- 9-Carboxy-6-methyl-3,7-dioxononanoyl-CoA => Acetyl-CoA + 7-Carboxy-4-methyl-5-oxoheptanoyl-CoA. 9-Carboxy-6-methyl-3,7-dioxononanoyl-CoA + CoA <=> 7-Carboxy-4-methyl-5-oxoheptanoyl-CoA + Acetyl-CoA (R13483, EC 2.3.1.16). Catalysed by acetyl-CoA acyltransferase: JQN66_10440, JQN66_16725.
- (2E)-7-Carboxy-4-methyl-5-oxohept-2-enoyl-CoA => 7-Carboxy-3-hydroxy-4-methyl-5-oxoheptanoyl-CoA. (2E)-7-Carboxy-4-methyl-5-oxohept-2-enoyl-CoA + H2O <=> 7-Carboxy-3-hydroxy-4-methyl-5-oxoheptanoyl-CoA (R13485, EC 4.2.1.-). Catalysed by enoyl-CoA hydratase: JQN66_16740.
- (25S)-3-Oxocholest-4-en-26-oyl-CoA => 3-Oxocholest-4,24-dien-26-oyl-CoA. (25S)-3-Oxocholest-4-en-26-oyl-CoA + Acceptor <=> 3-Oxocholest-4,24-dien-26-oyl-CoA + Reduced acceptor (R13463, EC 1.3.99.-). Catalysed by 3-oxocholest-4-en-26-oyl-CoA dehydrogenase beta subunit: JQN66_15400.
- 3,24-Dioxocholest-4-en-26-oyl-CoA => Propanoyl-CoA + 3-Oxochol-4-en-24-oyl-CoA. 3,24-Dioxocholest-4-en-26-oyl-CoA + CoA <=> 3-Oxochol-4-en-24-oyl-CoA + Propanoyl-CoA (R13467, EC 2.3.1.16). Catalysed by acetyl-CoA acyltransferase: JQN66_10440, JQN66_16725.
- 3,22-Dioxochol-4-en-24-oyl-CoA => Acetyl-CoA + 3-Oxopregnene-20-carboxyl-CoA. 3,22-Dioxochol-4-en-24-oyl-CoA + CoA <=> 3-Oxopregnene-20-carboxyl-CoA + Acetyl-CoA (R13471, EC 2.3.1.16). Catalysed by acetyl-CoA acyltransferase: JQN66_10440, JQN66_16725.
- 17-Hydroxy-3-oxo-4-pregnene-20-carboxyl-CoA => Propanoyl-CoA + Androstenedione. 17-Hydroxy-3-oxo-4-pregnene-20-carboxyl-CoA <=> Androstenedione + Propanoyl-CoA (R13474, EC 4.1.3.-). Catalysed by 17-hydroxy-3-oxo-4-pregnene-20-carboxyl-CoA lyase: JQN66_15370.
